Cytoskeleton organisation > nuclear dynamics > nuclear shape determination
Pisum sativum, MapMan bin assignment (PLAZA 5.0)

Identifier: 20.4.3
Parent bin: Cytoskeleton organisation > nuclear dynamics
Child terms with annotated genes: Cytoskeleton organisation > nuclear dynamics > nuclear shape determination > lamin-like protein (CRWN) (3); Cytoskeleton organisation > nuclear dynamics > nuclear shape determination > CRWN-interacting protein (KAKU4) (1); Cytoskeleton organisation > nuclear dynamics > nuclear shape determination > regulatory factor (NEAP) (1); Cytoskeleton organisation > nuclear dynamics > nuclear shape determination > regulatory factor (SUN3/4/5) (3)

Cytoskeleton organisation > nuclear dynamics > nuclear shape determination > lamin-like protein (CRWN) (3):
- Psat1g067200
- Psat3g191560
- Psat4g080640

Cytoskeleton organisation > nuclear dynamics > nuclear shape determination > CRWN-interacting protein (KAKU4) (1):
- Psat5g024120

Cytoskeleton organisation > nuclear dynamics > nuclear shape determination > regulatory factor (NEAP) (1):
Psat6g155400

Cytoskeleton organisation > nuclear dynamics > nuclear shape determination > regulatory factor (SUN3/4/5) (3):
Psat2g186000 Psat5g232240 Psat7g226400
